Organism: Pelosinus propionicus DSM 13327. Proteins placed by automatic annotation (unreviewed entries).

Sub-pathway: 7,8-diaminononanoate from 8-amino-7-oxononanoate (SAM route)
Step 1 of 1: adenosylmethionine--8-amino-7-oxononanoate transaminase (EC 2.6.1.62). Genes: bioA (SAMN04490355_100589, A0A1I4HX12)
  (8S)-8-amino-7-oxononanoate + S-adenosyl-L-methionine = S-adenosyl-4-methylsulfanyl-2-oxobutanoate + (7R,8S)-7,8-diammoniononanoate [RHEA:16861]

Sub-pathway: biotin from 7,8-diaminononanoate
Step 1 of 2: dethiobiotin synthase (EC 6.3.3.3). Genes: bioD (SAMN04490355_100588, A0A1I4HVL9)
  (7R,8S)-7,8-diammoniononanoate + CO2 + ATP = (4R,5S)-dethiobiotin + ADP + phosphate + 3 H(+) [RHEA:15805]
  (7R,8S)-8-amino-7-(carboxyamino)nonanoate + ATP = (4R,5S)-dethiobiotin + ADP + phosphate + H(+) [RHEA:63684]
Step 2 of 2: biotin synthase (EC 2.8.1.6). Genes: bioB (SAMN04490355_104519, A0A1I4NE78), bioB (SAMN04490355_104520, A0A1I4NE92)
  (4R,5S)-dethiobiotin + (sulfur carrier)-SH + 2 reduced [2Fe-2S]-[ferredoxin] + 2 S-adenosyl-L-methionine = (sulfur carrier)-H + biotin + 2 5'-deoxyadenosine + 2 L-methionine + 2 oxidized [2Fe-2S]-[ferredoxin] [RHEA:22060]

Not placed at a step:
Member: 8-amino-7-oxononanoate synthase (EC 2.3.1.47). Genes: SAMN04490355_100587 (A0A1I4HWV4)
  6-carboxyhexanoyl-[ACP] + L-alanine + H(+) = (8S)-8-amino-7-oxononanoate + holo-[ACP] + CO2 [RHEA:42288]

Pathway: biotin biosynthesis (cofactor biosynthesis) in Pelosinus propionicus DSM 13327.
